Phenylacetate degradation in Oricola thermophila

Class: Aromatic compound metabolism. Proteins placed by automatic annotation (unreviewed entries).

Member: phenylacetate--CoA ligase (EC 6.2.1.30). Genes: paaF (HTY61_02755, A0A6N1VE14)
  2-phenylacetate + ATP + CoA = phenylacetyl-CoA + AMP + diphosphate [RHEA:20956]
